Lipid IV(A) biosynthesis in Flavobacterium frigoris

Class: Glycolipid biosynthesis. Proteins placed by automatic annotation (unreviewed entries).

Sub-pathway: lipid IV(A) from (3R)-3-hydroxytetradecanoyl-[acyl-carrier-protein] and UDP-N-acetyl-alpha-D-glucosamine
Step 2 of 6: UDP-3-O-acyl-N-acetylglucosamine deacetylase (EC 3.5.1.108); 3-hydroxyacyl-[acyl-carrier-protein] dehydratase (EC 4.2.1.59). Genes: lpxC (SAMN05444355_10616, A0A1H9KK81)
  a UDP-3-O-[(3R)-3-hydroxyacyl]-N-acetyl-alpha-D-glucosamine + H2O = a UDP-3-O-[(3R)-3-hydroxyacyl]-alpha-D-glucosamine + acetate [RHEA:67816]
  a (3R)-hydroxyacyl-[ACP] = a (2E)-enoyl-[ACP] + H2O [RHEA:13097]
Step 6 of 6: tetraacyldisaccharide 4'-kinase (EC 2.7.1.130). Genes: lpxK (SAMN05444355_11642, A0A1H9QFY4)
  a lipid A disaccharide + ATP = a lipid IVA + ADP + H(+) [RHEA:67840]
